Pathway: Fatty acid degradation - Perca fluviatilis (European perch)
KEGG pathway pflt00071
Organism: Perca fluviatilis (European perch) (Eukaryotes > Animals > Fishes > other Teleostei)
Projected from a reference pathway through KEGG orthologs, so not all of it need apply to this organism.
Only part of this genome's gene assignments is listed here.
Class: Metabolism > Lipid metabolism

beta-Oxidation (module M00087, complete in this genome):
Step 1: Palmitoyl-CoA => trans-Hexadec-2-enoyl-CoA. Palmitoyl-CoA + FAD <=> trans-Hexadec-2-enoyl-CoA + FADH2 (R01279, EC 1.3.8.7, 1.3.8.9). Catalysed by acyl-CoA dehydrogenase: acadm (120567731); very long chain acyl-CoA dehydrogenase: acadvl (120572152).
Step 2: trans-Hexadec-2-enoyl-CoA <=> (S)-3-Hydroxyhexadecanoyl-CoA. (S)-3-Hydroxyhexadecanoyl-CoA <=> trans-Hexadec-2-enoyl-CoA + H2O (R04738, EC 4.2.1.17). Catalysed by enoyl-CoA hydratase: echs1 (120547542); enoyl-CoA hydratase / 3-hydroxyacyl-CoA dehydrogenase / 3,2-trans-enoyl-CoA isomerase: ehhadh (120569725); enoyl-CoA hydratase / long-chain 3-hydroxyacyl-CoA dehydrogenase: hadhab (120549573).
Step 3: (S)-3-Hydroxyhexadecanoyl-CoA <=> 3-Oxopalmitoyl-CoA. (S)-3-Hydroxyhexadecanoyl-CoA + NAD+ <=> 3-Oxopalmitoyl-CoA + NADH + H+ (R04737, EC 1.1.1.211, 1.1.1.35). Catalysed by 3-hydroxyacyl-CoA dehydrogenase: hadh (120559219); enoyl-CoA hydratase / 3-hydroxyacyl-CoA dehydrogenase / 3,2-trans-enoyl-CoA isomerase: ehhadh; enoyl-CoA hydratase / long-chain 3-hydroxyacyl-CoA dehydrogenase: hadhab.
Step 4: 3-Oxopalmitoyl-CoA <=> Tetradecanoyl-CoA + Acetyl-CoA. Tetradecanoyl-CoA + Acetyl-CoA <=> CoA + 3-Oxopalmitoyl-CoA (R03991, EC 2.3.1.16). Catalysed by acetyl-CoA acyltransferase 2: acaa2 (120561308); acetyl-CoA acyltransferase: hadhb (120547151); acetyl-CoA acyltransferase 1: acaa1 (120563663).
Step 5: Tetradecanoyl-CoA => trans-Tetradec-2-enoyl-CoA. Tetradecanoyl-CoA + FAD <=> trans-Tetradec-2-enoyl-CoA + FADH2 (R03990, EC 1.3.8.7, 1.3.8.9). Catalysed by acyl-CoA dehydrogenase: acadm; very long chain acyl-CoA dehydrogenase: acadvl.
Step 6: trans-Tetradec-2-enoyl-CoA <=> (S)-3-Hydroxytetradecanoyl-CoA. (S)-3-Hydroxytetradecanoyl-CoA <=> trans-Tetradec-2-enoyl-CoA + H2O (R04740, EC 4.2.1.17). Catalysed by enoyl-CoA hydratase: echs1; enoyl-CoA hydratase / 3-hydroxyacyl-CoA dehydrogenase / 3,2-trans-enoyl-CoA isomerase: ehhadh; enoyl-CoA hydratase / long-chain 3-hydroxyacyl-CoA dehydrogenase: hadhab.
Step 7: (S)-3-Hydroxytetradecanoyl-CoA <=> 3-Oxotetradecanoyl-CoA. (S)-3-Hydroxytetradecanoyl-CoA + NAD+ <=> 3-Oxotetradecanoyl-CoA + NADH (R04739, EC 1.1.1.211, 1.1.1.35). Catalysed by 3-hydroxyacyl-CoA dehydrogenase: hadh; enoyl-CoA hydratase / 3-hydroxyacyl-CoA dehydrogenase / 3,2-trans-enoyl-CoA isomerase: ehhadh; enoyl-CoA hydratase / long-chain 3-hydroxyacyl-CoA dehydrogenase: hadhab.
Step 8: 3-Oxotetradecanoyl-CoA <=> Lauroyl-CoA + Acetyl-CoA. Lauroyl-CoA + Acetyl-CoA <=> CoA + 3-Oxotetradecanoyl-CoA (R03858, EC 2.3.1.16). Catalysed by acetyl-CoA acyltransferase 2: acaa2; acetyl-CoA acyltransferase: hadhb; acetyl-CoA acyltransferase 1: acaa1.
Step 9: Lauroyl-CoA => 2-trans-Dodecenoyl-CoA. Lauroyl-CoA + FAD <=> 2-trans-Dodecenoyl-CoA + FADH2 (R03857, EC 1.3.8.7). Catalysed by acyl-CoA dehydrogenase: acadm.
Step 10: 2-trans-Dodecenoyl-CoA <=> (S)-3-Hydroxydodecanoyl-CoA. (S)-3-Hydroxydodecanoyl-CoA <=> 2-trans-Dodecenoyl-CoA + H2O (R04170, EC 4.2.1.17). Catalysed by enoyl-CoA hydratase: echs1; enoyl-CoA hydratase / 3-hydroxyacyl-CoA dehydrogenase / 3,2-trans-enoyl-CoA isomerase: ehhadh; enoyl-CoA hydratase / long-chain 3-hydroxyacyl-CoA dehydrogenase: hadhab.
Step 11: (S)-3-Hydroxydodecanoyl-CoA <=> 3-Oxododecanoyl-CoA. (S)-3-Hydroxydodecanoyl-CoA + NAD+ <=> 3-Oxododecanoyl-CoA + NADH + H+ (R04741, EC 1.1.1.211, 1.1.1.35). Catalysed by 3-hydroxyacyl-CoA dehydrogenase: hadh; enoyl-CoA hydratase / 3-hydroxyacyl-CoA dehydrogenase / 3,2-trans-enoyl-CoA isomerase: ehhadh; enoyl-CoA hydratase / long-chain 3-hydroxyacyl-CoA dehydrogenase: hadhab.
Step 12: 3-Oxododecanoyl-CoA <=> Decanoyl-CoA + Acetyl-CoA. Decanoyl-CoA + Acetyl-CoA <=> CoA + 3-Oxododecanoyl-CoA (R04742, EC 2.3.1.16). Catalysed by acetyl-CoA acyltransferase 2: acaa2; acetyl-CoA acyltransferase: hadhb; acetyl-CoA acyltransferase 1: acaa1.
Step 13: Decanoyl-CoA => trans-Dec-2-enoyl-CoA. Decanoyl-CoA + FAD <=> trans-Dec-2-enoyl-CoA + FADH2 (R04754, EC 1.3.8.7). Catalysed by acyl-CoA dehydrogenase: acadm.
Step 14: trans-Dec-2-enoyl-CoA <=> (S)-Hydroxydecanoyl-CoA. (S)-Hydroxydecanoyl-CoA <=> trans-Dec-2-enoyl-CoA + H2O (R04744, EC 4.2.1.17). Catalysed by enoyl-CoA hydratase: echs1; enoyl-CoA hydratase / 3-hydroxyacyl-CoA dehydrogenase / 3,2-trans-enoyl-CoA isomerase: ehhadh; enoyl-CoA hydratase / long-chain 3-hydroxyacyl-CoA dehydrogenase: hadhab.
Step 15: (S)-Hydroxydecanoyl-CoA <=> 3-Oxodecanoyl-CoA. (S)-Hydroxydecanoyl-CoA + NAD+ <=> 3-Oxodecanoyl-CoA + NADH + H+ (R04743, EC 1.1.1.211, 1.1.1.35). Catalysed by 3-hydroxyacyl-CoA dehydrogenase: hadh; enoyl-CoA hydratase / 3-hydroxyacyl-CoA dehydrogenase / 3,2-trans-enoyl-CoA isomerase: ehhadh; enoyl-CoA hydratase / long-chain 3-hydroxyacyl-CoA dehydrogenase: hadhab.
Step 16: 3-Oxodecanoyl-CoA <=> Octanoyl-CoA + Acetyl-CoA. Octanoyl-CoA + Acetyl-CoA <=> CoA + 3-Oxodecanoyl-CoA (R03778, EC 2.3.1.16). Catalysed by acetyl-CoA acyltransferase 2: acaa2; acetyl-CoA acyltransferase: hadhb; acetyl-CoA acyltransferase 1: acaa1.
Step 17: Octanoyl-CoA => trans-Oct-2-enoyl-CoA. Octanoyl-CoA + FAD <=> trans-Oct-2-enoyl-CoA + FADH2 (R03777, EC 1.3.8.7). Catalysed by acyl-CoA dehydrogenase: acadm.
Step 18: trans-Oct-2-enoyl-CoA <=> (S)-3-Hydroxyoctanoyl-CoA. (S)-3-Hydroxyoctanoyl-CoA <=> trans-Oct-2-enoyl-CoA + H2O (R04746, EC 4.2.1.17). Catalysed by enoyl-CoA hydratase: echs1; enoyl-CoA hydratase / 3-hydroxyacyl-CoA dehydrogenase / 3,2-trans-enoyl-CoA isomerase: ehhadh; enoyl-CoA hydratase / long-chain 3-hydroxyacyl-CoA dehydrogenase: hadhab.
Step 19: (S)-3-Hydroxyoctanoyl-CoA <=> 3-Oxooctanoyl-CoA. (S)-3-Hydroxyoctanoyl-CoA + NAD+ <=> 3-Oxooctanoyl-CoA + NADH + H+ (R04745, EC 1.1.1.211, 1.1.1.35). Catalysed by 3-hydroxyacyl-CoA dehydrogenase: hadh; enoyl-CoA hydratase / 3-hydroxyacyl-CoA dehydrogenase / 3,2-trans-enoyl-CoA isomerase: ehhadh; enoyl-CoA hydratase / long-chain 3-hydroxyacyl-CoA dehydrogenase: hadhab.
Step 20: 3-Oxooctanoyl-CoA <=> Hexanoyl-CoA + Acetyl-CoA. Hexanoyl-CoA + Acetyl-CoA <=> CoA + 3-Oxooctanoyl-CoA (R04747, EC 2.3.1.16). Catalysed by acetyl-CoA acyltransferase 2: acaa2; acetyl-CoA acyltransferase: hadhb; acetyl-CoA acyltransferase 1: acaa1.
Step 21: Hexanoyl-CoA => trans-Hex-2-enoyl-CoA. Hexanoyl-CoA + FAD <=> trans-Hex-2-enoyl-CoA + FADH2 (R04751, EC 1.3.8.1, 1.3.8.5, 1.3.8.7). Catalysed by butyryl-CoA dehydrogenase: acads (120545656); acyl-CoA dehydrogenase: acadm; short-chain 2-methylacyl-CoA dehydrogenase: acadsb (120550737).
Step 22: trans-Hex-2-enoyl-CoA <=> (S)-Hydroxyhexanoyl-CoA. (S)-Hydroxyhexanoyl-CoA <=> trans-Hex-2-enoyl-CoA + H2O (R04749, EC 4.2.1.17). Catalysed by enoyl-CoA hydratase: echs1; enoyl-CoA hydratase / 3-hydroxyacyl-CoA dehydrogenase / 3,2-trans-enoyl-CoA isomerase: ehhadh; enoyl-CoA hydratase / long-chain 3-hydroxyacyl-CoA dehydrogenase: hadhab.
Step 23: (S)-Hydroxyhexanoyl-CoA <=> 3-Oxohexanoyl-CoA. (S)-Hydroxyhexanoyl-CoA + NAD+ <=> 3-Oxohexanoyl-CoA + NADH + H+ (R04748, EC 1.1.1.211, 1.1.1.35). Catalysed by 3-hydroxyacyl-CoA dehydrogenase: hadh; enoyl-CoA hydratase / 3-hydroxyacyl-CoA dehydrogenase / 3,2-trans-enoyl-CoA isomerase: ehhadh; enoyl-CoA hydratase / long-chain 3-hydroxyacyl-CoA dehydrogenase: hadhab.
Step 24: 3-Oxohexanoyl-CoA <=> Butanoyl-CoA + Acetyl-CoA. Acetyl-CoA + Butanoyl-CoA <=> CoA + 3-Oxohexanoyl-CoA (R01177, EC 2.3.1.16). Catalysed by acetyl-CoA acyltransferase 2: acaa2; acetyl-CoA acyltransferase: hadhb; acetyl-CoA acyltransferase 1: acaa1.
Step 25: Butanoyl-CoA => Crotonoyl-CoA. Butanoyl-CoA + FAD <=> FADH2 + Crotonoyl-CoA (R01175, EC 1.3.8.1, 1.3.8.7). Catalysed by butyryl-CoA dehydrogenase: acads; acyl-CoA dehydrogenase: acadm; short-chain 2-methylacyl-CoA dehydrogenase: acadsb.
Step 26: Crotonoyl-CoA <=> (S)-3-Hydroxybutanoyl-CoA. (S)-3-Hydroxybutanoyl-CoA <=> Crotonoyl-CoA + H2O (R03026, EC 4.2.1.17). Catalysed by enoyl-CoA hydratase: echs1; enoyl-CoA hydratase / 3-hydroxyacyl-CoA dehydrogenase / 3,2-trans-enoyl-CoA isomerase: ehhadh; enoyl-CoA hydratase / long-chain 3-hydroxyacyl-CoA dehydrogenase: hadhab.
Step 27: (S)-3-Hydroxybutanoyl-CoA <=> Acetoacetyl-CoA. (S)-3-Hydroxybutanoyl-CoA + NAD+ <=> Acetoacetyl-CoA + NADH + H+ (R01975, EC 1.1.1.35). Catalysed by 3-hydroxyacyl-CoA dehydrogenase: hadh; enoyl-CoA hydratase / 3-hydroxyacyl-CoA dehydrogenase / 3,2-trans-enoyl-CoA isomerase: ehhadh.
Step 28: Acetoacetyl-CoA <=> Acetyl-CoA. 2 Acetyl-CoA <=> CoA + Acetoacetyl-CoA (R00238, EC 2.3.1.16). Catalysed by acetyl-CoA acyltransferase 2: acaa2; acetyl-CoA acyltransferase: hadhb; acetyl-CoA acyltransferase 1: acaa1.

Further reactions:
* Hexadecanoic acid <=> Palmitoyl-CoA. ATP + Hexadecanoic acid + CoA <=> AMP + Palmitoyl-CoA + Diphosphate (R01280, EC 6.2.1.3). Catalysed by long-chain-fatty-acid---CoA ligase: acsl5 (120551805), acsl2 (120561205), acsl1a (120562721), acsl4a (120566658), acsl3b (120568961), acsl6 (120575709).
* L-Palmitoylcarnitine => Palmitoyl-CoA. Palmitoyl-CoA + L-Carnitine <=> CoA + L-Palmitoylcarnitine (R01923, EC 2.3.1.21). Catalysed by carnitine O-palmitoyltransferase 1, liver isoform: 120551302, cpt1b (120563647), cpt1ab (120564407), cpt1a2b (120574689).
* cis,cis-3,6-Dodecadienoyl-CoA <=> trans,cis-Lauro-2,6-dienoyl-CoA (R04756, EC 5.3.3.8). Catalysed by enoyl-CoA hydratase / 3-hydroxyacyl-CoA dehydrogenase / 3,2-trans-enoyl-CoA isomerase: ehhadh.
* Aldehyde <=> Fatty acid. Aldehyde + NAD+ + H2O <=> Fatty acid + NADH + H+ (R00631, EC 1.2.1.3). Catalysed by aldehyde dehydrogenase family 9 member A1: 120563116, aldh9a1b (120568282); aldehyde dehydrogenase family 7 member A1: aldh7a1 (120566174).

Modules complete in this genome:
* beta-Oxidation, acyl-CoA synthesis (M00086)
* beta-Oxidation (M00087)
